One subsystem of 293424.17 (emmamglass/bacterialvaginosis_interactions), a genome-scale metabolic model of uncultured Gardnerella sp.: 56 reactions and 55 genes.
The model file names no subsystems; reactions are grouped by the subsystem or pathway that their identifiers have in BiGG, VMH, KEGG or MetaCyc, so a group may be only a fragment of its pathway.
The model names genes by KEGG entries, such as gva:HMPREF0424_0364. These are probably homologs, not this organism's own genes.

1. Diphosphate 5-Phospho-Alpha-D-Ribosyltransferase, EC 2.4.2.22, 2.4.2.7, 2.4.2.8
   Guanine + PRPP => GMP + PPi + H+  (cytosol)
   Genes: gva:HMPREF0424_0364 or syf:Synpcc7942_2454 or gva:HMPREF0424_1133 or gvg:HMPREF0421_20854

2. Guanylate Kinase, EC 2.7.4.8
   ATP + H+ + GMP <=> ADP + GDP  (cytosol)
   Genes: gva:HMPREF0424_0915

3. 5'-AMP nucleotidase, EC 3.1.3.5
   H2O + GMP <=> Guanosine + Phosphate  (cytosol)
   Genes: bih:BIP78_1623

4. GTP:pyruvate 2-O-phosphotransferase, EC 2.7.1.40
   GDP + Phosphoenolpyruvate + H+ <=> Pyruvate + GTP  (cytosol)
   Genes: gva:HMPREF0424_0607

5. dATP:pyruvate O2-phosphotransferase, EC 2.7.1.40
   dGDP + Phosphoenolpyruvate + H+ <=> dGTP + Pyruvate  (cytosol)
   Genes: gva:HMPREF0424_0607

6. dATP:pyruvate 2-O-phosphotransferase, EC 2.7.1.40
   dADP + Phosphoenolpyruvate + H+ <=> dATP + Pyruvate  (cytosol)
   Genes: gva:HMPREF0424_0607

7. 2'-Deoxyguanosine 5'-triphosphate diphosphohydrolase, EC 3.6.1.-, 3.6.1.19
   H2O + dGTP => PPi + 2 H+ + dGMP  (cytosol)
   Genes: hadh:FRZ61_49710 or cst:CLOST_0588 or gva:HMPREF0424_0340

8. Dgmp Phosphotransferase, EC 2.7.4.12, 2.7.4.8
   dGMP + ATP + H+ <=> ADP + dGDP  (cytosol)
   Genes: gva:HMPREF0424_0915

9. 2'-Deoxyguanosine 5'-diphosphate:oxidized-thioredoxin, EC 1.17.4.1
   GDP + trdrd <=> H2O + dGDP + trdox  (cytosol)
   Genes: naa:Nps_03390 or gva:HMPREF0424_0176 or gvh:HMPREF9231_0189

10. 2'-Deoxyadenosine 5'-diphosphate:oxidized-thioredoxin, EC 1.17.4.1
   ADP + trdrd <=> H2O + dADP + trdox  (cytosol)
   Genes: naa:Nps_03390 or gva:HMPREF0424_0176 or gvh:HMPREF9231_0189

11. Atp:Damp Phosphotransferase, EC 2.7.4.11, 2.7.4.3
   ATP + H+ + dAMP <=> ADP + dADP  (cytosol)
   Genes: gvg:HMPREF0421_21262

12. 2'-Deoxyguanosine 5'-monophosphate phosphohydrolase, EC 3.1.3.5
   H2O + dGMP => Deoxyguanosine + Phosphate  (cytosol)
   Genes: bih:BIP78_1623

13. dGTP triphosphohydrolase, EC 3.1.5.1
   H2O + dGTP <=> Triphosphate + Deoxyguanosine + H+  (cytosol)
   Genes: gva:HMPREF0424_1051

14. Gtp Diphosphokinase, EC 2.7.6.5
   ATP + GTP <=> Guanosine 5'-triphosphate,3'-diphosphate + AMP + 2 H+  (cytosol)
   Genes: gvh:HMPREF9231_0928 or gva:HMPREF0424_1091

15. Guanosine-5'-Triphosphate,3'-Diphosphate Pyrophosphatase, EC 3.6.1.11, 3.6.1.40
   H2O + Guanosine 5'-triphosphate,3'-diphosphate => Phosphate + H+ + Guanosine 3',5'-bis(diphosphate)  (cytosol)
   Genes: gvg:HMPREF0421_20721

16. Guanosine-3',5'-bis(diphosphate) 3'-pyrophosphohydrolase, EC 3.1.7.2
   Guanosine 3',5'-bis(diphosphate) + H2O => PPi + GDP  (cytosol)
   Genes: gvh:HMPREF9231_0928

17. Sulfate Adenylyltransferase, EC 2.7.7.4
   APS + PPi => ATP + Sulfate  (cytosol)
   Genes: bgz:XH91_06245 or oca:OCAR_7391 or gak:X907_0578 or pmob:HG718_01310 or rpd:RPD_1153

18. Adenylylsulfate Kinase, EC 2.7.1.25
   ATP + APS <=> 3-phosphoadenylylsulfate + ADP + H+  (cytosol)
   Genes: bgz:XH91_06245 or oca:OCAR_7391 or gak:X907_0578 or pmob:HG718_01310 or rpd:RPD_1153 or cgd:CR3_0514

19. 3.6.4.9-RXN, EC 3.6.1.15, 3.6.1.3, 3.6.1.5
   H2O + ATP => ADP + Phosphate + H+  (cytosol)
   Genes: son:SO_1689 or saf:SULAZ_1426 or ckn:Calkro_0350

20. Glutamine Ribosylpyrophosphate 5-Phosphate Amidotransferase, EC 2.4.2.14
   H2O + L-Glutamine + PRPP => 5-Phosphoribosylamine + PPi + L-Glutamate + H+  (cytosol)
   Genes: gva:HMPREF0424_1032

21. Phosphoribosylglycinamide Synthetase, EC 6.3.4.13
   ATP + Glycine + 5-Phosphoribosylamine => ADP + Phosphate + H+ + GAR  (cytosol)
   Genes: gva:HMPREF0424_1034

22. Phosphoribosylglycinamide Formyltransferase, EC 2.1.2.2
   10-Formyltetrahydrofolate + GAR <=> H+ + Tetrahydrofolate + N-Formyl-GAR  (cytosol)
   Genes: gva:HMPREF0424_1029

23. 10-Formyltetrahydrofolate:5'-phosphoribosyl-5-amino-4-, EC 2.1.2.3
   10-Formyltetrahydrofolate + AICAR <=> FAICAR + Tetrahydrofolate  (cytosol)
   Genes: gvh:HMPREF9231_0718

24. IMP 1,2-hydrolase (decyclizing), EC 2.1.2.3, 3.5.4.10
   FAICAR => H2O + IMP  (cytosol)
   Genes: gvh:HMPREF9231_0718

25. IMP dehydrogenase, EC 1.1.1.205
   IMP + H2O + NAD <=> NADH + H+ + XMP  (cytosol)
   Genes: gvh:HMPREF9231_0768 or gvg:HMPREF0421_20943 or bed:BTURN675_524

26. Xanthosine 5'-Phosphate Phosphohydrolase, EC 3.1.3.5
   H2O + XMP => Xanthosine + Phosphate  (cytosol)
   Genes: bih:BIP78_1623

27. Gmp Synthetase, EC 6.3.4.1, 6.3.5.2
   ATP + NH3 + XMP => PPi + AMP + 3 H+ + GMP  (cytosol)
   Genes: gvh:HMPREF9231_0973

28. GMP synthase, EC 6.3.5.2
   H2O + ATP + L-Glutamine + XMP => PPi + AMP + L-Glutamate + 3 H+ + GMP  (cytosol)
   Genes: gvh:HMPREF9231_0973

29. 5'-AMP nucleotidase, EC 3.1.3.5, 3.1.3.99
   H2O + IMP <=> Inosine + Phosphate  (cytosol)
   Genes: bih:BIP78_1623

30. ADENYLOSUCCINATE-SYNTHASE-RXN, EC 6.3.4.4
   GTP + L-Aspartate + IMP => Phosphate + GDP + 2 H+ + Adenylosuccinate  (cytosol)
   Genes: gva:HMPREF0424_0115

31. 6-N-(1,2-dicarboxyethyl)AMP AMP-lyase, EC 4.3.2.2
   Adenylosuccinate <=> AMP + Fumarate  (cytosol)
   Genes: gva:HMPREF0424_0707

32. 6-N-(1,2-Dicarboxyethyl)Amp Amp-Lyase, EC 4.3.2.2
   SAICAR <=> Fumarate + AICAR  (cytosol)
   Genes: gva:HMPREF0424_0707

33. Phosphoribosylformylglycinamidine Synthase, EC 6.3.5.3
   N-Formyl-GAR + H2O + ATP + L-Glutamine => ADP + Phosphate + L-Glutamate + H+ + 5'-Phosphoribosylformylglycinamidine  (cytosol)
   Genes: gva:HMPREF0424_1031

34. Phosphoribosylformylglycinamidine Cyclo-Ligase, EC 6.3.3.1
   5'-Phosphoribosylformylglycinamidine + ATP <=> AIR + ADP + Phosphate + H+  (cytosol)
   Genes: ruk:A4V00_16220 or clt:CM240_2724 or gvh:HMPREF9231_0692 or erm:EYR00_11420

35. 5-Amino-1-(5-Phospho-D-Ribosyl)Imidazole:Carbon-Dioxide Ligase (Adp-Forming), EC 6.3.4.18
   ATP + H2CO3 + AIR => 5-phosphoribosyl-5-carboxyaminoimidazole + ADP + Phosphate + 2 H+  (cytosol)
   Genes: gvg:HMPREF0421_20882

36. Adenylate Cyclase, Nucleus, EC 4.6.1.1
   ATP => cAMP + PPi + H+  (cytosol)
   Genes: aba:Acid345_2395 or arp:NIES39_A07050 or same:SAMCFNEI73_pA0217 or ter:Tery_3412

37. Guanylate Cyclase, Nucleus, EC 4.6.1.1, 4.6.1.2
   GTP => cGMP + PPi + H+  (cytosol)
   Genes: aba:Acid345_2395 or arp:NIES39_A07050 or same:SAMCFNEI73_pA0217 or ter:Tery_3412

38. Phosphoribosylaminoimidazole-Succinocarboxamide Synthetase, EC 6.3.2.6
   5'-Phosphoribosyl-4-carboxy-5-aminoimidazole + ATP + L-Aspartate => SAICAR + ADP + Phosphate + 2 H+  (cytosol)
   Genes: gvg:HMPREF0421_20873 or gva:HMPREF0424_1030

39. 5-carboxyamino-1-(5-phospho-D-ribosyl)imidazole carboxymutase, EC 5.4.99.18
   5'-Phosphoribosyl-4-carboxy-5-aminoimidazole => 5-phosphoribosyl-5-carboxyaminoimidazole + H+  (cytosol)
   Genes: gva:HMPREF0424_1038

40. 2'-Deoxyinosine-5'-triphosphate pyrophosphohydrolase, EC 3.6.1.-, 3.6.1.19
   dITP + H2O => dIMP + PPi + 2 H+  (cytosol)
   Genes: hadh:FRZ61_49710 or cst:CLOST_0588 or gva:HMPREF0424_0340

41. XTP pyrophosphohydrolase, EC 3.6.1.-, 3.6.1.19, 3.6.1.66
   XTP + H2O => PPi + 2 H+ + XMP  (cytosol)
   Genes: hadh:FRZ61_49710 or cst:CLOST_0588 or gva:HMPREF0424_0340

42. GTP diphosphohydrolase (diphosphate-forming), EC 3.6.1.19, 3.6.1.8
   H2O + GTP => PPi + 2 H+ + GMP  (cytosol)
   Genes: hadh:FRZ61_49710 or cst:CLOST_0588 or gva:HMPREF0424_0340

43. Inosine 5'-triphosphate pyrophosphohydrolase, EC 3.6.1.-, 3.6.1.19, 3.6.1.8
   ITP + H2O => PPi + 2 H+ + IMP  (cytosol)
   Genes: hadh:FRZ61_49710 or cst:CLOST_0588 or gva:HMPREF0424_0340

44. 1-(5'-Phosphoribosyl)-5-Amino-4-Imidazolecarboxamide:Pyrophosphate Phosphoribosyltransferase, EC 2.4.2.7
   5-Amino-4-imidazolecarboxyamide + PRPP => AICAR + PPi + H+  (cytosol)
   Genes: syf:Synpcc7942_2454 or gvg:HMPREF0421_20854

45. Hypoxanthine Phosphoribosyltransferase, EC 2.4.2.8
   HYXN + PRPP => PPi + H+ + IMP  (cytosol)
   Genes: gva:HMPREF0424_1133

46. 5'-Nucleotidase, EC 3.1.3.5
   H2O + AMP => Adenosine + Phosphate  (cytosol)
   Genes: bih:BIP78_1623

47. 2'-Deoxyadenosine 5'-monophosphate phosphohydrolase, EC 3.1.3.5
   dAMP + H2O => Deoxyadenosine + Phosphate  (cytosol)
   Genes: bih:BIP78_1623

48. Amp Phosphoribohydrolase, EC 3.2.2.4
   H2O + AMP <=> alpha-D-Ribose 5-phosphate + Adenine  (cytosol)
   Genes: lus:E5843_10880

49. ADENPRIBOSYLTRAN-RXN, EC 2.4.2.7, 2.4.2.8
   Adenine + PRPP => PPi + AMP + H+  (cytosol)
   Genes: syf:Synpcc7942_2454 or gva:HMPREF0424_1133 or gvg:HMPREF0421_20854

50. Adenylokinase, EC 2.7.4.3
   ATP + AMP + H+ <=> 2 ADP  (cytosol)
   Genes: gvg:HMPREF0421_21262

51. APS:ATP adenylyltransferase, EC 2.7.7.53
   ATP + APS => AppppA + Sulfate + H+  (cytosol)
   Genes: cef:CE0265

52. P1,P4-Bis(5'-Adenosyl)-Tetraphosphate Adenylohydrolase, EC 3.6.1.17, 3.6.1.61
   H2O + AppppA <=> ATP + AMP + H+  (cytosol)
   Genes: dpu:SU48_08635

53. ADP:ATP adenylyltransferase, EC 2.7.7.53
   ATP + ADP => Phosphate + H+ + AppppA  (cytosol)
   Genes: cef:CE0265

54. Guanine Deaminase, EC 3.5.4.3
   H2O + H+ + Guanine => NH3 + XAN  (cytosol)
   Genes: rru:Rru_A0650

55. Xmp:Pyrophosphate Phosphoribosyltransferase, EC 2.4.2.22, 2.4.2.8
   PRPP + XAN => XMP + PPi + H+  (cytosol)
   Genes: gva:HMPREF0424_0364 or gva:HMPREF0424_1133

56. Adp-Ribose Pyrophosphatase, EC 3.6.1.-, 3.6.1.13, 3.6.1.21
   ADPribose + H2O => AMP + 2 H+ + ribose-5-phosphate  (cytosol)
   Genes: abf:AMK58_07700

Genes: gva:HMPREF0424_0364, gva:HMPREF0424_1133, syf:Synpcc7942_2454, gvg:HMPREF0421_20854, ruk:A4V00_16220, clt:CM240_2724, gvh:HMPREF9231_0692, erm:EYR00_11420, gva:HMPREF0424_0607, gvh:HMPREF9231_0928, gva:HMPREF0424_1091, bgz:XH91_06245, oca:OCAR_7391, gak:X907_0578, pmob:HG718_01310, rpd:RPD_1153, cgd:CR3_0514, son:SO_1689, saf:SULAZ_1426, ckn:Calkro_0350, gvh:HMPREF9231_0768, gvg:HMPREF0421_20943, bed:BTURN675_524, gva:HMPREF0424_0915, gva:HMPREF0424_1032, naa:Nps_03390, gva:HMPREF0424_0176, gvh:HMPREF9231_0189, aba:Acid345_2395, arp:NIES39_A07050, same:SAMCFNEI73_pA0217, ter:Tery_3412, gvg:HMPREF0421_20873, gva:HMPREF0424_1030, gva:HMPREF0424_1031, gva:HMPREF0424_1029, gva:HMPREF0424_1038, hadh:FRZ61_49710, cst:CLOST_0588, gva:HMPREF0424_0340, gvh:HMPREF9231_0718, gvg:HMPREF0421_20882, bih:BIP78_1623, lus:E5843_10880, gvh:HMPREF9231_0973, gvg:HMPREF0421_20721, gvg:HMPREF0421_21262, cef:CE0265, gva:HMPREF0424_0707, gva:HMPREF0424_1034, rru:Rru_A0650, gva:HMPREF0424_1051, gva:HMPREF0424_0115, dpu:SU48_08635, abf:AMK58_07700

Subsystem: Purine metabolism